# Pbr013366.1 targets

Organism: Pyrus bretschneideri
Source: PlantRegMap
Method: promoter scan with the factor's binding motif, no further support

Genes with the motif in their promoter (77):
Pbr000530.1, Pbr027115.1, Pbr025932.1, Pbr026651.1, Pbr004306.1, Pbr001097.1, Pbr038121.1, Pbr029110.1, Pbr031309.1, Pbr010745.3, Pbr006832.1, Pbr020905.1, Pbr028412.2, Pbr011995.1, Pbr023671.1, Pbr014429.1, Pbr038829.1, Pbr002664.1, Pbr002410.1, Pbr014052.1, Pbr025663.1, Pbr036085.1, Pbr006707.1, Pbr012478.1, Pbr011075.1,
Pbr042782.1, Pbr012460.1, Pbr029327.1, Pbr018330.1, Pbr017195.1, Pbr005436.1, Pbr023065.1, Pbr005440.1, Pbr030816.1, Pbr040424.1, Pbr027401.1, Pbr037817.1, Pbr030380.1, Pbr018377.1, Pbr021033.1, Pbr040022.1, Pbr009066.1, Pbr009829.1, Pbr017198.1, Pbr013414.1, Pbr011366.1, Pbr016002.1, Pbr021275.1, Pbr024488.1, Pbr007818.5,
Pbr004165.1, Pbr023462.1, Pbr041773.1, Pbr019439.1, Pbr002076.6, Pbr018813.1, Pbr006978.1, Pbr014063.15, Pbr031503.1, Pbr030377.1, Pbr016743.1, Pbr010829.1, Pbr017810.1, Pbr025271.1, Pbr042252.1, Pbr031250.1, Pbr008280.1, Pbr034144.1, Pbr014436.1, Pbr018548.1, Pbr040021.1, Pbr042813.1, Pbr039850.1, Pbr023140.1, Pbr002375.1,
Pbr009268.1, Pbr030455.1
